DTDP-L-rhamnose biosynthesis in Catenisphaera adipataccumulans

Class: Carbohydrate biosynthesis. Proteins placed by automatic annotation (unreviewed entries).

Member: dTDP-4-dehydrorhamnose 3,5-epimerase (EC 5.1.3.13). Genes: HNQ47_000910 (A0A7W8FWR8)
  dTDP-4-dehydro-6-deoxy-alpha-D-glucose = dTDP-4-dehydro-beta-L-rhamnose [RHEA:16969]
Other members. Genes: HNQ47_000904 (A0A7W8CYT8), HNQ47_000277 (A0A7W8FU65), HNQ47_001043 (A0A7W8FVD7)
